Glycerol degradation via glycerol kinase pathway in Litorivivens lipolytica

Class: Polyol metabolism. Proteins placed by automatic annotation (unreviewed entries).

Sub-pathway: sn-glycerol 3-phosphate from glycerol
Step 1 of 1: glycerol kinase (EC 2.7.1.30). Genes: glpK (FHR99_000212, A0A7W4Z5I2)
  glycerol + ATP = sn-glycerol 3-phosphate + ADP + H(+) [RHEA:21644]
